Lipid metabolism > glycerolipid biosynthesis > phosphatidylethanolamine > lyso-phosphatidylethanolamine acyltransferase (LPEAT)
Carica papaya, MapMan bin assignment (PLAZA 5.0)

Identifier: 5.2.4.4
Parent bin: Lipid metabolism > glycerolipid biosynthesis > phosphatidylethanolamine

Genes assigned to this bin (1):
- Cpa.g.sc18.167
